Tricarboxylic acid cycle in Bifidobacterium oedipodis

Class: Carbohydrate metabolism. Proteins placed by automatic annotation (unreviewed entries).

Sub-pathway: isocitrate from oxaloacetate
Step 1 of 2: citrate synthase (unknown stereospecificity) (EC 2.3.3.16); citrate (Si)-synthase (EC 2.3.3.1). Genes: G1C95_1221 (A0A7Y0EPG1)
  oxaloacetate + acetyl-CoA + H2O = citrate + CoA + H(+) [RHEA:16845]
Step 2 of 2: aconitate hydratase (EC 4.2.1.3). Genes: G1C95_0205 (A0A7Y0EMM0)
  citrate = D-threo-isocitrate [RHEA:10336]

Sub-pathway: succinate from succinyl-CoA (ligase route)
Step 1 of 1: succinate--CoA ligase (ADP-forming) (EC 6.2.1.5); succinate--CoA ligase (GDP-forming) (EC 6.2.1.4). Genes: sucC (G1C95_1399, A0A7Y0EPT7), sucD (G1C95_1398, A0A7Y0ERX5)
  succinate + ATP + CoA = succinyl-CoA + ADP + phosphate [RHEA:17661]
  GTP + succinate + CoA = succinyl-CoA + GDP + phosphate [RHEA:22120]
